Organism: Dinoroseobacter shibae DFL 12 DSM 16493, genome GCF_000018145.1 (Alphaproteobacteria); 15 of 16 orthologous groups of one pathway present.

- GltA, Citrate synthase (COG0372; EC 2.3.3.16): DSHI_RS09205 (WP_012178478.1, 430 aa), DSHI_RS15815 (WP_012179780.1, 254 aa)
  oxaloacetate + acetyl-CoA + H2O = citrate + CoA + H(+)
- AcnA, Aconitase A (COG1048; EC 4.2.1.3): DSHI_RS09445 (WP_012178523.1, 928 aa)
  citrate = D-threo-isocitrate
- AcnB, Aconitase B (COG1049; EC 4.2.1.3): DSHI_RS10485 (WP_012178730.1, 930 aa)
  citrate = D-threo-isocitrate
- IcdM, Isocitrate dehydrogenase (COG2838; EC 1.1.1.42): DSHI_RS10120 (WP_012178656.1, 722 aa)
  D-threo-isocitrate + NADP(+) = 2-oxoglutarate + CO2 + NADPH
- LeuB, Isocitrate dehydrogenase (COG0473; EC 1.1.1.42): DSHI_RS00395 (WP_012176763.1, 368 aa), DSHI_RS03960 (WP_012177452.1, 359 aa), DSHI_RS17185 (WP_012180052.1, 357 aa)
  D-threo-isocitrate + NADP(+) = 2-oxoglutarate + CO2 + NADPH
- SucA, 2-oxoglutarate dehydrogenase complex, dehydrogenase (E1) component (COG0567; EC 1.2.4.2): DSHI_RS14625 (WP_012179544.1, 987 aa)
  N(6)-[(R)-lipoyl]-L-lysyl-[protein] + 2-oxoglutarate + H(+) = N(6)-[(R)-S(8)-succinyldihydrolipoyl]-L-lysyl-[protein] + CO2
- SucD, Succinyl-CoA synthetase, alpha subunit (COG0074; EC 6.2.1.5): DSHI_RS12675 (WP_012179157.1, 299 aa), DSHI_RS14620 (WP_012179543.1, 293 aa)
  succinate + ATP + CoA = succinyl-CoA + ADP + phosphate
- SucC, Succinyl-CoA synthetase, beta subunit (COG0045; EC 6.2.1.5): DSHI_RS12670 (WP_012179156.1, 392 aa), DSHI_RS14600 (WP_012179539.1, 397 aa)
  succinate + ATP + CoA = succinyl-CoA + ADP + phosphate
- SdhA, Succinate dehydrogenase, flavoprotein subunit (COG1053; EC 1.3.5.1): DSHI_RS03520 (WP_012177366.1, 454 aa), DSHI_RS14540 (WP_012179526.1, 600 aa)
  a quinone + succinate = fumarate + a quinol
- SdhB/FrdB, Succinate dehydrogenase, Fe-S protein subunit (COG0479; EC 1.3.5.1): DSHI_RS14520 (WP_012179522.1, 259 aa)
  a quinone + succinate = fumarate + a quinol
- TtdA, Fumarate hydratase class I, N-terminal domain (COG1951; EC 4.2.1.2): DSHI_RS07265 (WP_012178098.1, 504 aa)
  (S)-malate = fumarate + H2O
- FumA, Fumarate hydratase class I, C-terminal domain (COG1838; EC 4.2.1.2): DSHI_RS07265 (WP_012178098.1, 504 aa)
  (S)-malate = fumarate + H2O
- FumC, Fumarase hydratase, class II (COG0114; EC 4.2.1.2): DSHI_RS11870 (WP_044028766.1, 463 aa)
  (S)-malate = fumarate + H2O
- Mdh, Malate dehydrogenase (COG0039; EC 1.1.1.37): DSHI_RS14590 (WP_012179537.1, 320 aa)
  (S)-malate + NAD(+) = oxaloacetate + NADH + H(+)
- AllD, Malate dehydrogenase (COG2055; EC 1.1.1.37): DSHI_RS10390 (WP_044027768.1, 337 aa), DSHI_RS12935 (WP_012179207.1, 351 aa)
  (S)-malate + NAD(+) = oxaloacetate + NADH + H(+)
Not found in this genome: Icd (COG0538)

Pathway or system: TCA cycle.
